# Notch signaling pathway - Cottoperca gobio
KEGG pathway cgob04330
Organism: Cottoperca gobio (Eukaryotes > Animals > Fishes > other Teleostei)
Genes are placed on KEGG's reference pathway by orthology. The organism may not use every step.
Class: Environmental Information Processing > Signal transduction

## Interactions and regulation (reference wiring, genes placed by orthology)
- Key: -> activation, -| inhibition, => induced expression, =| repressed expression, --- binding, -+- dissociation, ..> indirect effect, -/- lost interaction, ... state change.
- lfng/rfng/115006363 [FNG] -> notch2/notch3 (inhibition)
- notch2/notch3 -> dtx3 group (dtx3, dtx1, dtx2, dtx4a, 115007703 [DTX], 115007705 [DTX], 115010658 [DTX], 115013256 [DTX], 115013556 [DTX])
- notch2/notch3 is linked to rbpjl/rbpjb/115015134 [RBPSUH] via Notch intracellular domain
- rbpjl/rbpjb/115015134 [RBPSUH] => hes1 group (hes1, hes4, her12, 115022696 [HES1], 115007805 [HES5], 115007807 [HES5], 115007808 [HES5], 115007809 [HES5], 115007810 [HES5], 115008715 [HES5], 115008716 [HES5], 115008717 [HES5], 115011131 [HES5], 115011302 [HES5]); hey2 group (hey2, heyl, hey1, 115021325 [HEY]); nrarpa
- rbpjl/rbpjb/115015134 [RBPSUH] --- snw1
- dlb/115003996 [DLL] -> notch2/notch3
- 115005053 [JAG2] -> notch2/notch3 (inhibition)
- adam17a -> notch2/notch3
- numbl/numb -| notch2/notch3
- itcha/itchb -| notch2/notch3 (ubiquitination)
- the complex of aph1b + psen1/psen2 + psenen + ncstn -> notch2/notch3
- the complex of crebbpb group (crebbpb, ep300b, crebbpa, ep300a, kat2a, kat2b) + maml3/maml2 -> rbpjl/rbpjb/115015134 [RBPSUH]
- dvl1 group (dvl1, dvl3b, dvl2, 115006264 [DVL]) -| notch2/notch3
- spen/115008019 [SPEN] -| rbpjl/rbpjb/115015134 [RBPSUH]
- the complex of hdac1/115027770 [HDAC1_2] + ctbp1l group (ctbp1l, ctbp1, ctbp2a, ctbp2l) -| rbpjl/rbpjb/115015134 [RBPSUH]
- hes1/hes4/115022696 [HES1] -| rbpjl/rbpjb/115015134 [RBPSUH]
- the complex of hdac1/115027770 [HDAC1_2] + tle3b group (tle3b, tle3a, 115013230 [GRO], 115013232 [GRO]) -| rbpjl/rbpjb/115015134 [RBPSUH]
- the complex of hdac1/115027770 [HDAC1_2] + cirsr + ncor2 -| rbpjl/rbpjb/115015134 [RBPSUH]
- nrarpa -| rbpjl/rbpjb/115015134 [RBPSUH]

## Genes
- 115006264: segment polarity protein dishevelled [K02353]
- dvl1 (115010870): LOW QUALITY PROTEIN: segment polarity protein dishevelled homolog DVL-1 [K02353]
- dvl3b (115022701): segment polarity protein dishevelled [K02353]
- dvl2 (115023815): segment polarity protein dishevelled homolog DVL-2 [K02353]
- ctbp1l (115014624): C-terminal-binding protein 1-like [K04496; EC 1.1.1.428]
- ctbp1 (115015115): C-terminal-binding protein 1 isoform X1 [K04496; EC 1.1.1.428]
- ctbp2a (115020140): trithorax group protein osa-like isoform X1 [K04496; EC 1.1.1.428]
- ctbp2l (115024505): uncharacterized protein LOC115024505 isoform X1 [K04496; EC 1.1.1.428]
- tle3b (115005562): groucho [K04497]
- tle3a (115009460): groucho [K04497]
- 115013230: groucho [K04497]
- 115013232: groucho [K04497]
- crebbpb (115011901): CREB-binding protein-like isoform X1 [K04498; EC 2.3.1.48]
- ep300b (115012711): histone acetyltransferase p300 isoform X1 [K04498; EC 2.3.1.48]
- crebbpa (115019593): CREB-binding protein-like isoform X1 [K04498; EC 2.3.1.48]
- ep300a (115024893): histone acetyltransferase p300-like [K04498; EC 2.3.1.48]
- psen1 (115027585): presenilin 1 [K04505; EC 3.4.23.-]
- psen2 (115006185): presenilin 2 [K04522; EC 3.4.23.-]
- itcha (115008135): E3 ubiquitin-protein ligase Itchy-like [K05632; EC 2.3.2.26]
- itchb (115010823): E3 ubiquitin-protein ligase Itchy-like isoform X1 [K05632; EC 2.3.2.26]
- 115006363: beta-1,3-N-acetylglucosaminyltransferase lunatic fringe-like [K05948; EC 2.4.1.222]
- lfng (115012806): beta-1,3-N-acetylglucosaminyltransferase lunatic fringe [K05948; EC 2.4.1.222]
- rfng (115025014): beta-1,3-N-acetylglucosaminyltransferase radical fringe [K05948; EC 2.4.1.222]
- 115003996: delta-like protein D [K06051]
- dlb (115018437): delta-like protein B [K06051]
- rbpjl (115008180): recombining binding protein suppressor of hairless-like protein isoform X1 [K06053]
- 115015134: recombining binding protein suppressor of hairless-like [K06053]
- rbpjb (115023584): recombining binding protein suppressor of hairless isoform X1 [K06053]
- hes1 (115006996): LOW QUALITY PROTEIN: transcription factor HES-1 [K06054]
- hes4 (115010930): transcription factor HES-4 isoform X1 [K06054]
- 115022696: transcription factor HES-1-B-like [K06054]
- 115007805: transcription factor HES-5-like [K06055]
- 115007807: transcription factor HES-1-like [K06055]
- 115007808: transcription factor HES-1-like [K06055]
- 115007809: transcription factor HES-1-like [K06055]
- 115007810: LOW QUALITY PROTEIN: transcription factor HES-1-like [K06055]
- 115008715: transcription factor HES-5-like [K06055]
- 115008716: transcription factor HES-5-like [K06055]
- 115008717: transcription factor HES-1-like [K06055]
- 115011131: transcription factor HES-5-like [K06055]
- her12 (115011238): transcription factor HES-5-like [K06055]
- 115011302: transcription factor HES-5-like [K06055]
- numbl (115017747): LOW QUALITY PROTEIN: protein numb homolog [K06057]
- numb (115027237): LOW QUALITY PROTEIN: protein numb homolog [K06057]
- 115007703: E3 ubiquitin-protein ligase DTX3L-like [K06058; EC 2.3.2.27]
- 115007705: uncharacterized protein LOC115007705 isoform X1 [K06058; EC 2.3.2.27]
- dtx3 (115010644): probable E3 ubiquitin-protein ligase DTX3 isoform X1 [K06058; EC 2.3.2.27]
- 115010658: probable E3 ubiquitin-protein ligase DTX3 [K06058; EC 2.3.2.27]
- 115013256: E3 ubiquitin-protein ligase DTX3L-like isoform X1 [K06058; EC 2.3.2.27]
- 115013556: E3 ubiquitin-protein ligase DTX4-like isoform X1 [K06058; EC 2.3.2.27]
- dtx1 (115013714): E3 ubiquitin-protein ligase DTX1 [K06058; EC 2.3.2.27]
- dtx2 (115019126): probable E3 ubiquitin-protein ligase DTX2 isoform X1 [K06058; EC 2.3.2.27]
- dtx4a (115023788): E3 ubiquitin-protein ligase DTX4-like [K06058; EC 2.3.2.27]
- adam17a (115027586): disintegrin and metalloproteinase domain-containing protein 17 isoform X1 [K06059; EC 3.4.24.86]
- maml3 (115013354): mastermind [K06061]
- maml2 (115017733): mastermind [K06061]
- kat2a (115011996): LOW QUALITY PROTEIN: histone acetyltransferase KAT2A [K06062; EC 2.3.1.48]
- kat2b (115016216): histone acetyltransferase KAT2B [K06062; EC 2.3.1.48]
- snw1 (115003684): SNW domain-containing protein 1 [K06063]
- ncor2 (115013054): LOW QUALITY PROTEIN: nuclear receptor corepressor 2 [K06065]
- cirsr (115026001): CBF1 interacting corepressor [K06066]
- hdac1 (115016094): probable histone deacetylase 1-B isoform X1 [K06067; EC 3.5.1.98]
- 115027770: probable histone deacetylase 1-B [K06067; EC 3.5.1.98]
- psenen (115021142): presenilin enhancer 2 [K06170]
- ncstn (115023010): nicastrin [K06171]
- aph1b (115006394): gamma-secretase subunit APH-1 [K06172]
- hey2 (115003483): hairy/enhancer-of-split related with YRPW motif protein 2 [K09091]
- heyl (115015789): hairy/enhancer-of-split related with YRPW motif-like protein [K09091]
- hey1 (115016244): hairy/enhancer-of-split related with YRPW motif protein 1-like [K09091]
- 115021325: hairy/enhancer-of-split related with YRPW motif protein 1-like [K09091]
- notch2 (115007388): Notch 2 [K20994]
- notch3 (115011663): Notch 3 [K20995]
- 115005053: LOW QUALITY PROTEIN: protein jagged-2-like [K21635]
- 115008019: msx2-interacting protein-like isoform X1 [K25100]
- spen (115010447): msx2-interacting protein isoform X1 [K25100]
- nrarpa (115017145): Notch-regulated ankyrin repeat-containing protein [K26480]
